Organism: Rosa chinensis
Source: RchinensisCyc enzyme list, placed on PMN pathways by enzyme name (computationally predicted pathway/genome database)

Reactions in order:
1. α-linolenate + NADPH + dioxygen + H+ => (9Z,12Z)-15,16-epoxyoctadeca-9,12-dienoate + NADP+ + H2O (EC 1.14.13)
   enzyme: linolenate epoxidase, encoded by RcHm_v2.0_Chr1g0377691, RcHm_v2.0_Chr1g0377721, RcHm_v2.0_Chr7g0221601, RcHm_v2.0_Chr5g0035991, RcHm_v2.0_Chr2g0133181, RcHm_v2.0_Chr1g0333181
2. (9Z,12Z)-15,16-epoxyoctadeca-9,12-dienoate + H2O => (9Z,12Z)-15,16-dihydroxyoctadeca-9,12-dienoate (EC 3.3.2.10)
   no enzyme is linked to this step in the database
3. α-linolenate + dioxygen + NADPH + H+ => (12Z,15Z)-9,10-epoxyoctadeca-12,15-dienoate + NADP+ + H2O (EC 1.14.13)
   enzyme: linolenate epoxidase, encoded by RcHm_v2.0_Chr1g0377691, RcHm_v2.0_Chr1g0377721, RcHm_v2.0_Chr7g0221601, RcHm_v2.0_Chr5g0035991, RcHm_v2.0_Chr2g0133181, RcHm_v2.0_Chr1g0333181
4. (12Z,15Z)-9,10-epoxyoctadeca-12,15-dienoate + H2O => (12Z,15Z)-9,10-dihydroxyoctadeca-12,15-dienoate (EC 3.3.2.10)
   no enzyme is linked to this step in the database
5. α-linolenate + dioxygen + NADPH + H+ => (9Z,15Z)-12,13-epoxy-octadeca-9,15-dienoate + NADP+ + H2O (EC 1.14.13)
   enzyme: linolenate epoxidase, encoded by RcHm_v2.0_Chr1g0377691, RcHm_v2.0_Chr1g0377721, RcHm_v2.0_Chr7g0221601, RcHm_v2.0_Chr5g0035991, RcHm_v2.0_Chr2g0133181, RcHm_v2.0_Chr1g0333181
6. (9Z,15Z)-12,13-epoxy-octadeca-9,15-dienoate + H2O => (9Z,15Z)-12,13-dihydroxyoctadeca-9,15-dienoate (EC 3.3.2.10)
   no enzyme is linked to this step in the database
7. a [glycerolipid]-linoleate + 2 ferrocytochrome b5 + dioxygen + 2 H+ => a [glycerolipid]-vernolate + 2 ferricytochrome b5 + H2O (EC 1.14.18)
   enzyme: linoleate 12-epoxygenase, encoded by RcHm_v2.0_Chr1g0377691, RcHm_v2.0_Chr1g0377721, RcHm_v2.0_Chr7g0221601, RcHm_v2.0_Chr5g0035991, RcHm_v2.0_Chr2g0133181, RcHm_v2.0_Chr1g0333181
8. vernolate + NADPH + dioxygen + H+ => 9,10-12,13-diepoxyoctadecanoate + NADP+ + H2O (EC 1.14.13)
   enzyme: vernolate expoxidase, encoded by RcHm_v2.0_Chr1g0377691, RcHm_v2.0_Chr1g0377721, RcHm_v2.0_Chr7g0221601, RcHm_v2.0_Chr5g0035991, RcHm_v2.0_Chr2g0133181, RcHm_v2.0_Chr1g0333181
9. vernolate + H2O => (9Z)-12,13-dihydroxyoctadeca-9-enoate (EC 3.3.2.10)
   no enzyme is linked to this step in the database
10. (9Z)-12,13-dihydroxyoctadeca-9-enoate + dioxygen + NADPH + H+ => (9Z)-12,13,17-trihydroxyoctadeca-9-enoate + NADP+ + H2O (EC 1.14.13)
   no enzyme is linked to this step in the database
11. oleate + NADPH + dioxygen + H+ => 9,10-epoxystearate + NADP+ + H2O (EC 1.14.13)
   enzyme: oleate epoxidase, encoded by RcHm_v2.0_Chr1g0377691, RcHm_v2.0_Chr1g0377721, RcHm_v2.0_Chr7g0221601, RcHm_v2.0_Chr5g0035991, RcHm_v2.0_Chr2g0133181, RcHm_v2.0_Chr1g0333181

Genes (6): RcHm_v2.0_Chr1g0377691, RcHm_v2.0_Chr1g0377721, RcHm_v2.0_Chr7g0221601, RcHm_v2.0_Chr5g0035991, RcHm_v2.0_Chr2g0133181, RcHm_v2.0_Chr1g0333181

This is the pathway poly-hydroxy fatty acids biosynthesis

Identifier: PWY-6710
Synonyms: free fatty acid epoxidation via a P450
Pathway class: Hydroxylated Fatty Acid Biosynthesis
Linked pathways: 9,10-epoxystearate -> cutin biosynthesis
Evidence in the reference record: experimental
References: PMID 19120447

Summary (from the reference record of this pathway):
An Arabidopsis cytochrome P450, CYP77A4, was shown to catalyze expoxidation of free fatty acids, the first one of its kind characterized in plants [PMID 19120447]. The epoxides can be further metabolized by epoxide hydrolases and fatty acid hydroxylases to diols and poly-hydroxy fatty acids. Some of the derived metabolites are cutin monomers, i.e. 18-hydroxy-9,10-epoxystearate (see cutin biosynthesis), some others have antifungal properties possibly involved in plant defense, i.e. 12,13,17-trihydroxyoctadeca-9-enoate.
